Organism: Elaeis guineensis
Source: MapMan bin assignment (PLAZA 5.0)

Genes assigned to this bin (2):
- p5.00_sc00011_p0046
- p5.00_sc00113_p0036

MapMan bin: RNA processing > pre-mRNA splicing > U2-type-intron-specific major spliceosome > U2 small nuclear ribonucleoprotein particle (snRNP) > splicing factor 3B complex > component SF3B5
Identifier: 16.2.1.2.4.5
Parent bin: RNA processing > pre-mRNA splicing > U2-type-intron-specific major spliceosome > U2 small nuclear ribonucleoprotein particle (snRNP) > splicing factor 3B complex
